A KEGG organism pathway
Organism: Mycobacterium hainanense (Prokaryotes > Bacteria > Actinomycetota > Mycobacterium)
Projected from a reference pathway through KEGG orthologs, so not all of it need apply to this organism.
Only part of this genome's gene assignments is listed here.

Genes:
ligA (ACEL92_18930): DNA ligase (NAD+) [K01972; EC 6.5.1.2]
dnaB (ACEL92_00375): replicative DNA helicase [K02314; EC 5.6.2.3]
dnaG (ACEL92_09890): DNA primase [K02316; EC 2.7.7.101]
polA (ACEL92_15215): DNA polymerase I [K02335; EC 2.7.7.7]
dnaE (ACEL92_15615): DNA polymerase III subunit alpha [K02337; EC 2.7.7.7]
dnaN (ACEL92_00010): DNA polymerase III subunit beta [K02338; EC 2.7.7.7]

Name of this pathway: DNA replication - Mycobacterium hainanense
KEGG pathway mhaf03030
Class: Genetic Information Processing > Replication and repair
